ecModel_batch (Yeast-Species-GEMs, ec_Kluyveromyces_marxianus_GEM): Reactions with no subsystem (part 1 of 17)
Organism: Kluyveromyces marxianus
3332 reactions and 596 genes.

- 4-amino-4-deoxychorismate -> 4-aminobenzoate + H+ + pyruvate in the cytoplasm. 4-aminobenzoate synthase (EC 4.1.3.38), encoded by ABZ2.
- 4-aminobenzoate [cytoplasm] -> 4-aminobenzoate [extracellular]. 4-aminobenzoate transport, no gene assigned.
- 4-aminobenzoate [extracellular] -> 4-aminobenzoate [cytoplasm]. 4-aminobenzoate transport (reversible), no gene assigned.
- 4-aminobenzoate [cytoplasm] -> 4-aminobenzoate [mitochondrion]. 4-aminobenzoate transport, no gene assigned.
- 4-aminobenzoate [mitochondrion] -> 4-aminobenzoate [cytoplasm]. 4-aminobenzoate transport (reversible), no gene assigned.
- H+ [cytoplasm] + pyruvate [cytoplasm] -> H+ [mitochondrion] + pyruvate [mitochondrion]. pyruvate transport, encoded by (MPC1 and MPC3) or (MPC1 and MPC2).
- (R)-lactate [cytoplasm] + pyruvate [mitochondrion] -> (R)-lactate [mitochondrion] + pyruvate [cytoplasm]. D-lactate/pyruvate antiport, no gene assigned.
- (R)-lactate [mitochondrion] + pyruvate [cytoplasm] -> (R)-lactate [cytoplasm] + pyruvate [mitochondrion]. D-lactate/pyruvate antiport (reversible), no gene assigned.
- (R)-lactate [cytoplasm] + H+ [cytoplasm] -> (R)-lactate [mitochondrion] + H+ [mitochondrion]. D-lactate transport, no gene assigned.
- (R)-lactate + H+ -> H2O + methylglyoxal in the cytoplasm. (R)-lactate hydro-lyase (EC 4.2.1.130), encoded by HSP31 or SNO4 or HSP33 or HSP32.
- H2O + methylglyoxal -> (R)-lactate + H+ in the cytoplasm. (R)-lactate hydro-lyase (reversible) (EC 4.2.1.130), encoded by HSP31 or SNO4 or HSP33 or HSP32.
- (R)-lactate [cytoplasm] + H+ [cytoplasm] -> (R)-lactate [extracellular] + H+ [extracellular]. D-lactate transport (reversible), encoded by JEN1.
- (R)-lactate [extracellular] + H+ [extracellular] -> (R)-lactate [cytoplasm] + H+ [cytoplasm]. D-lactate transport, encoded by JEN1.
- H+ + 2 pyruvate -> CO2 + (2S)-2-acetolactate in the cytoplasm. pyruvate:pyruvate acetaldehydetransferase (decarboxylating); (S)-2-acetolactate pyruvate-lyase (carboxylating) (EC 2.2.1.6), no gene assigned.
- H+ + NADPH + (2S)-2-acetolactate -> NADP(+) + (R)-2,3-dihydroxy-3-methylbutanoate in the cytoplasm. (R)-2,3-dihydroxy-3-methylbutanoate:NADP+ oxidoreductase (isomerizing) (reversible) (EC 1.1.1.383, 1.1.1.86), no gene assigned.
- D-arabinose + NADP(+) -> D-arabinono-1,4-lactone + H+ + NADPH in the cytoplasm. D-arabinose 1-dehydrogenase (NADP) (EC 1.1.1.117), encoded by ARA1.
- D-arabinono-1,4-lactone + oxygen -> dehydro-D-arabinono-1,4-lactone + hydrogen peroxide in the cytoplasm. D-arabinono-1,4-lactone oxidase (EC 1.1.3.37), encoded by ALO1.
- dehydro-D-arabinono-1,4-lactone + hydrogen peroxide -> D-arabinono-1,4-lactone + oxygen in the cytoplasm. D-arabinono-1,4-lactone oxidase (reversible) (EC 1.1.3.37), encoded by ALO1.
- NADP(+) [cytoplasm] -> NADP(+) [endoplasmic reticulum]. NADP(+) transport, no gene assigned.
- NADP(+) [endoplasmic reticulum] -> NADP(+) [cytoplasm]. NADP(+) transport (reversible), no gene assigned.
- NADP(+) [cytoplasm] -> NADP(+) [endoplasmic reticulum membrane]. NADP(+) transport, cytoplasm-ER membrane, no gene assigned.
- NADP(+) [endoplasmic reticulum membrane] -> NADP(+) [cytoplasm]. NADP(+) transport, cytoplasm-ER membrane (reversible), no gene assigned.
- NADP(+) [cytoplasm] -> NADP(+) [lipid particle]. NADP(+) transport, cytoplasm-lipid particle, no gene assigned.
- NADP(+) [lipid particle] -> NADP(+) [cytoplasm]. NADP(+) transport, cytoplasm-lipid particle (reversible), no gene assigned.
- NADP(+) + (S)-benzoin -> H+ + NADPH + benzil in the cytoplasm. Benzil reductase ((S)-benzoin forming) IRC24 (EC 1.1.1.320) (Increased recombination centers protein 24), encoded by IRC24.
- H+ + NADPH + benzil -> NADP(+) + (S)-benzoin in the cytoplasm. Benzil reductase ((S)-benzoin forming) IRC24 (EC 1.1.1.320) (Increased recombination centers protein 24) (reversible), encoded by IRC24.
- 4-aminobutanal + H2O + NADP(+) -> gamma-aminobutyrate + 2 H+ + NADPH in the cytoplasm. 4-Aminobutyraldehyde:NAD+ oxidoreductase (EC 1.2.1.3), encoded by HFD1.
- gamma-aminobutyrate [cytoplasm] -> gamma-aminobutyrate [mitochondrion]. 4-aminobutyrate transport, no gene assigned.
- gamma-aminobutyrate [mitochondrion] -> gamma-aminobutyrate [cytoplasm]. 4-aminobutyrate transport (reversible), no gene assigned.
- gamma-aminobutyrate + pyruvate -> L-alanine + succinic semialdehyde in the cytoplasm. 4-aminobutanoate:pyruvate aminotransferase (EC 2.6.1.96), encoded by W0T7E3_KLUMD.
- L-alanine + pimeloyl-CoA -> 8-amino-7-oxononanoate + CO2 + CoA + 4 H+ in the cytoplasm. 8-amino-7-oxononanoate synthase, encoded by YAR069W-A or YHR214W-F.
- 8-amino-7-oxononanoate [cytoplasm] + H+ [cytoplasm] -> 8-amino-7-oxononanoate [extracellular] + H+ [extracellular]. 8-Amino-7-oxononanoate transport (reversible), encoded by BIO5.
- 8-amino-7-oxononanoate [extracellular] + H+ [extracellular] -> 8-amino-7-oxononanoate [cytoplasm] + H+ [cytoplasm]. 8-Amino-7-oxononanoate transport, encoded by BIO5.
- 2-oxoglutarate + L-alanine -> L-glutamate + pyruvate in the cytoplasm. L-Alanine:2-oxoglutarate aminotransferase (EC 2.6.1.2), encoded by ALT2.
- L-aspartate [mitochondrion] + L-glutamate [cytoplasm] -> L-aspartate [cytoplasm] + L-glutamate [mitochondrion]. aspartate-glutamate transporter, encoded by AGC1.
- L-aspartate [cytoplasm] + L-glutamate [peroxisome] -> L-aspartate [peroxisome] + L-glutamate [cytoplasm]. aspartate-glutamate transporter, no gene assigned.
- L-aspartate [peroxisome] + L-glutamate [cytoplasm] -> L-aspartate [cytoplasm] + L-glutamate [peroxisome]. aspartate-glutamate transporter (reversible), no gene assigned.
- H+ [cytoplasm] + L-aspartate [cytoplasm] -> H+ [extracellular] + L-aspartate [extracellular]. L-aspartate transport (reversible), encoded by GAP1 or DIP5.
- H+ [extracellular] + L-aspartate [extracellular] -> H+ [cytoplasm] + L-aspartate [cytoplasm]. L-aspartate transport, encoded by GAP1 or DIP5.
- L-glutamate [cytoplasm] -> L-glutamate [mitochondrion]. L-glutamate transport, encoded by AGC1.
- L-glutamate [cytoplasm] -> L-glutamate [nucleus]. L-glutamate transport, no gene assigned.
- L-glutamate [nucleus] -> L-glutamate [cytoplasm]. L-glutamate transport (reversible), no gene assigned.
- 2-oxobutanoate + L-glutamate -> 2-oxoglutarate + 2-aminobutanoate in the cytoplasm. 2-aminobutanoate:2-oxoglutarate aminotransferase (EC 2.6.1.42), no gene assigned.
- 2-oxoglutarate + oxygen + taurine -> aminoacetaldehyde + CO2 + H+ + succinate + sulphite in the cytoplasm. taurine dioxygenase (EC 1.14.11.-), encoded by JLP1.
- fumarate [mitochondrion] + succinate [cytoplasm] -> fumarate [cytoplasm] + succinate [mitochondrion]. succinate-fumarate transport, encoded by SFC1.
- FADH2 + fumarate -> FAD + succinate in the cytoplasm. soluble fumarate reductase (EC 1.3.1.6), encoded by FRD1.
- FAD + succinate -> FADH2 + fumarate in the cytoplasm. soluble fumarate reductase (reversible) (EC 1.3.1.6), encoded by FRD1.
- FMNH2 + fumarate -> FMN + succinate in the cytoplasm. fumarate reductase (FMN) (EC 1.3.1.6), encoded by FRD1.
- FMN + H2O -> phosphate + riboflavin in the cytoplasm. riboflavin-5-phosphate phosphohydrolase (EC 3.1.3.2), encoded by DIA3.
- riboflavin [cytoplasm] -> riboflavin [mitochondrion]. riboflavin transport, no gene assigned.
- 0.00019 CoA + 0.00099 riboflavin -> cofactor in the cytoplasm. cofactor pseudoreaction, no gene assigned.
- 79.1968 ATP + 79.1968 H2O + lipid + protein + carbohydrate + RNA + DNA + cofactor + ion -> 79.1968 ADP + biomass + 79.1968 H+ + 79.1968 phosphate in the cytoplasm. biomass pseudoreaction, no gene assigned.
- phosphate + riboflavin -> FMN + H2O in the cytoplasm. riboflavin-5-phosphate phosphohydrolase (reversible) (EC 3.1.3.2), encoded by DIA3.
- FMN + succinate -> FMNH2 + fumarate in the cytoplasm. fumarate reductase (FMN) (reversible) (EC 1.3.1.6), encoded by FRD1.
- FMNH2 + oxygen + Ethylnitronate -> acetaldehyde + FMN + 2 H+ + H2O + Nitrite in the cytoplasm. ethylnitronate:oxygen 2-oxidoreductase (nitrite-forming) (EC 1.13.12.16), encoded by YJR149W.
- acetaldehyde [cytoplasm] -> acetaldehyde [mitochondrion]. acetaldehyde transport (reversible), no gene assigned.
- acetaldehyde [mitochondrion] -> acetaldehyde [cytoplasm]. acetaldehyde transport, no gene assigned.
- acetaldehyde [cytoplasm] -> acetaldehyde [extracellular]. acetaldehyde transport (reversible), no gene assigned.
- acetaldehyde [extracellular] -> acetaldehyde [cytoplasm]. acetaldehyde transport, no gene assigned.
- acetaldehyde + FMN + 2 H+ + H2O + Nitrite -> FMNH2 + oxygen + Ethylnitronate in the cytoplasm. ethylnitronate:oxygen 2-oxidoreductase (nitrite-forming) (reversible) (EC 1.13.12.16), encoded by YJR149W.
- FMNH2 + oxygen + 2-hydroxyethane-1-sulfonate -> FMN + glycolaldehyde + H+ + H2O + sulphite in the cytoplasm. FMNH2-dependent alkanesulfonate monooxygenase (EC 1.14.14.5), no gene assigned.
- glycolaldehyde [cytoplasm] -> glycolaldehyde [mitochondrion]. glycoaldehyde transport, no gene assigned.
- glycolaldehyde [mitochondrion] -> glycolaldehyde [cytoplasm]. glycoaldehyde transport (reversible), no gene assigned.
- glycolaldehyde [cytoplasm] -> glycolaldehyde [extracellular]. glycoaldehyde transport (reversible), no gene assigned.
- glycolaldehyde [extracellular] -> glycolaldehyde [cytoplasm]. glycoaldehyde transport, no gene assigned.
- sulphite [cytoplasm] -> sulphite [extracellular]. sulfite transport, encoded by SSU1.
- sulphite [cytoplasm] -> sulphite [mitochondrion]. sulphite transport, no gene assigned.
- H+ + sulphite + thiocyanate -> hydrogen cyanide + thiosulfate in the mitochondrion. thiosulfate:cyanide sulfurtranserase (reversible) (EC 2.8.1.1, 2.8.1.-), encoded by RDL1.
- hydrogen cyanide + thiosulfate -> H+ + sulphite + thiocyanate in the mitochondrion. thiosulfate:cyanide sulfurtranserase (EC 2.8.1.1, 2.8.1.-), encoded by RDL1.
- sulphite [mitochondrion] -> sulphite [cytoplasm]. sulphite transport (reversible), no gene assigned.
- thiosulfate [mitochondrion] -> thiosulfate [cytoplasm]. thiosulfate transport (reversible), no gene assigned.
- thiosulfate [cytoplasm] -> thiosulfate [mitochondrion]. thiosulfate transport, no gene assigned.
- 2 ferrocytochrome c [mitochondrion] + 2 thiosulfate [cytoplasm] -> 2 ferricytochrome c [mitochondrion] + tetrathionate [cytoplasm]. thiosulfate:ferricytochrome-c oxidoreductase (reversible) (EC 1.8.2.2), no gene assigned.
- 2 ferricytochrome c [mitochondrion] + tetrathionate [cytoplasm] -> 2 ferrocytochrome c [mitochondrion] + 2 thiosulfate [cytoplasm]. thiosulfate:ferricytochrome-c oxidoreductase (EC 1.8.2.2), no gene assigned.
- ferrocytochrome c [mitochondrion] + 1.266 H+ [mitochondrion] + 0.25 oxygen [mitochondrion] -> ferricytochrome c [mitochondrion] + 0.633 H+ [cytoplasm] + 0.5 H2O [mitochondrion]. ferrocytochrome-c:oxygen oxidoreductase (EC 1.9.3.1), no gene assigned.
- 2 ferricytochrome c [mitochondrion] + 1.266 H+ [mitochondrion] + ubiquinol-6 [mitochondrion] -> 2 ferrocytochrome c [mitochondrion] + 2.532 H+ [cytoplasm] + ubiquinone-6 [mitochondrion]. ubiquinol:ferricytochrome c reductase (EC 1.10.2.2), no gene assigned.
- thiosulfate [cytoplasm] -> thiosulfate [extracellular]. thiosulfate transport (reversible), no gene assigned.
- thiosulfate [extracellular] -> thiosulfate [cytoplasm]. thiosulfate transport, no gene assigned.
- tetrathionate [cytoplasm] -> tetrathionate [extracellular]. etrathionate transport via diffusion (reversible), no gene assigned.
- tetrathionate [extracellular] -> tetrathionate [cytoplasm]. etrathionate transport via diffusion, no gene assigned.
- acetaldehyde + glyceraldehyde 3-phosphate -> 2-deoxy-D-ribose 5-phosphate in the cytoplasm. 2-deoxy-D-ribose-5-phosphate acetaldehyde-lyase (D-glyceraldehyde-3-phosphate-forming) (reversible) (EC 4.1.2.4), no gene assigned.
- 2-deoxy-D-ribose 5-phosphate -> acetaldehyde + glyceraldehyde 3-phosphate in the cytoplasm. 2-deoxy-D-ribose-5-phosphate acetaldehyde-lyase (D-glyceraldehyde-3-phosphate-forming) (EC 4.1.2.4), no gene assigned.
- glyceraldehyde 3-phosphate + L-glutamine + aldehydo-D-ribose 5-phosphate -> H+ + 3 H2O + L-glutamate + phosphate + pyridoxal 5'-phosphate in the cytoplasm. D-ribose 5-phosphate,D-glyceraldehyde 3-phosphate pyridoxal 5-phosphate-lyase (glutamine-hydrolyzing) (EC 4.3.3.6, 3.5.1.2), encoded by SNO3 or SNO2.
- H+ [cytoplasm] + L-glutamate [cytoplasm] -> H+ [extracellular] + L-glutamate [extracellular]. L-glutamate transport (reversible), encoded by AGP1 or GAP1 or DIP5.
- H+ [extracellular] + L-glutamate [extracellular] -> H+ [cytoplasm] + L-glutamate [cytoplasm]. L-glutamate transport, encoded by AGP1 or GAP1 or DIP5.
- H+ + 3 H2O + L-glutamate + phosphate + pyridoxal 5'-phosphate -> glyceraldehyde 3-phosphate + L-glutamine + aldehydo-D-ribose 5-phosphate in the cytoplasm. D-ribose 5-phosphate,D-glyceraldehyde 3-phosphate pyridoxal 5-phosphate-lyase (glutamine-hydrolyzing) (reversible) (EC 4.3.3.6, 3.5.1.2), encoded by SNO3 or SNO2.
- D-ribulose 5-phosphate + glyceraldehyde 3-phosphate + L-glutamine -> H+ + 3 H2O + L-glutamate + phosphate + pyridoxal 5'-phosphate in the cytoplasm. D-ribulose 5-phosphate,D-glyceraldehyde 3-phosphate pyridoxal 5-phosphate-lyase (EC 4.3.3.6, 3.5.1.2), encoded by SNZ3 or SNZ2.
- H+ + 3 H2O + L-glutamate + phosphate + pyridoxal 5'-phosphate -> D-ribulose 5-phosphate + glyceraldehyde 3-phosphate + L-glutamine in the cytoplasm. D-ribulose 5-phosphate,D-glyceraldehyde 3-phosphate pyridoxal 5-phosphate-lyase (reversible) (EC 4.3.3.6, 3.5.1.2), encoded by SNZ3 or SNZ2.
- H2O + L-glutamine -> ammonium + L-glutamate in the cytoplasm. glutaminase, encoded by SNO3 or SNO2.
- L-glutamate + pyruvate -> 2-oxoglutarate + L-alanine in the cytoplasm. L-Alanine:2-oxoglutarate aminotransferase (reversible) (EC 2.6.1.2), encoded by ALT2.
- 2-oxoadipic acid [mitochondrion] + 2-oxoglutarate [cytoplasm] -> 2-oxoadipic acid [cytoplasm] + 2-oxoglutarate [mitochondrion]. 2-oxoadipate and 2-oxoglutarate transport, encoded by ODC2 or ODC1.
- 2-oxoadipic acid [cytoplasm] + 2-oxoglutarate [mitochondrion] -> 2-oxoadipic acid [mitochondrion] + 2-oxoglutarate [cytoplasm]. 2-oxoadipate and 2-oxoglutarate transport (reversible), encoded by ODC2 or ODC1.
- 2-oxoglutarate [cytoplasm] + citrate [mitochondrion] -> 2-oxoglutarate [mitochondrion] + citrate [cytoplasm]. AKG transporter, mitochonrial, encoded by YHM2.
- (S)-malate [cytoplasm] + 2-oxoglutarate [mitochondrion] -> (S)-malate [mitochondrion] + 2-oxoglutarate [cytoplasm]. oxoglutarate/malate exchange, encoded by ODC2 or ODC1.
- (S)-malate [mitochondrion] + citrate [cytoplasm] -> (S)-malate [cytoplasm] + citrate [mitochondrion]. citrate transport, encoded by CTP1.
- (S)-malate [cytoplasm] + citrate [peroxisome] -> (S)-malate [peroxisome] + citrate [cytoplasm]. citrate/malate antiport, no gene assigned.
- (S)-malate [peroxisome] + oxaloacetate [cytoplasm] -> (S)-malate [cytoplasm] + oxaloacetate [peroxisome]. malate/oxaloacetate shuttle, no gene assigned.
- (S)-malate [cytoplasm] + citrate [mitochondrion] -> (S)-malate [mitochondrion] + citrate [cytoplasm]. citrate transport (reversible), encoded by CTP1.
- citrate [cytoplasm] + phosphoenolpyruvate [mitochondrion] -> citrate [mitochondrion] + phosphoenolpyruvate [cytoplasm]. citrate transport, encoded by CTP1.
- citrate [mitochondrion] + phosphoenolpyruvate [cytoplasm] -> citrate [cytoplasm] + phosphoenolpyruvate [mitochondrion]. citrate transport (reversible), encoded by CTP1.
- citrate [cytoplasm] + isocitrate [mitochondrion] -> citrate [mitochondrion] + isocitrate [cytoplasm]. citrate transport, encoded by CTP1.
- citrate [mitochondrion] + isocitrate [cytoplasm] -> citrate [cytoplasm] + isocitrate [mitochondrion]. citrate transport (reversible), encoded by CTP1.
- citrate [cytoplasm] + isocitrate [peroxisome] -> citrate [peroxisome] + isocitrate [cytoplasm]. citrate/isocitrate antiport, no gene assigned.
- citrate [peroxisome] + isocitrate [cytoplasm] -> citrate [cytoplasm] + isocitrate [peroxisome]. citrate/isocitrate antiport (reversible), no gene assigned.
- 2-oxoglutarate [mitochondrion] + citrate [cytoplasm] -> 2-oxoglutarate [cytoplasm] + citrate [mitochondrion]. AKG transporter, mitochonrial (reversible), encoded by YHM2.
- 2-oxoglutarate [cytoplasm] -> 2-oxoglutarate [nucleus]. 2-oxoglutarate transport, no gene assigned.
- 2-oxoglutarate [nucleus] -> 2-oxoglutarate [cytoplasm]. 2-oxoglutarate transport (reversible), no gene assigned.
- 2-oxoglutarate [cytoplasm] -> 2-oxoglutarate [peroxisome]. AKG transporter, peroxisome, no gene assigned.
- 2-oxoglutarate [peroxisome] -> 2-oxoglutarate [cytoplasm]. AKG transporter, peroxisome (reversible), no gene assigned.
- (S)-malate [extracellular] + 2-oxoglutarate [cytoplasm] -> (S)-malate [cytoplasm] + 2-oxoglutarate [extracellular]. alpha-ketoglutarate/malate transporter, no gene assigned.
- (S)-malate [cytoplasm] + 2-oxoglutarate [extracellular] -> (S)-malate [extracellular] + 2-oxoglutarate [cytoplasm]. alpha-ketoglutarate/malate transporter (reversible), no gene assigned.
- (S)-malate [extracellular] -> (S)-malate [cytoplasm]. L-malate transport, no gene assigned.
- (S)-malate [cytoplasm] -> (S)-malate [extracellular]. L-malate transport (reversible), no gene assigned.
- (S)-malate [cytoplasm] + oxaloacetate [peroxisome] -> (S)-malate [peroxisome] + oxaloacetate [cytoplasm]. malate/oxaloacetate shuttle (reversible), no gene assigned.
- (S)-malate [peroxisome] + citrate [cytoplasm] -> (S)-malate [cytoplasm] + citrate [peroxisome]. citrate/malate antiport (reversible), no gene assigned.
- H+ [cytoplasm] + oxaloacetate [cytoplasm] -> H+ [mitochondrion] + oxaloacetate [mitochondrion]. oxaloacetate transport, encoded by OAC1.
- oxaloacetate [cytoplasm] -> oxaloacetate [extracellular]. oxaloacetate transport, no gene assigned.
- oxaloacetate [extracellular] -> oxaloacetate [cytoplasm]. oxaloacetate transport (reversible), no gene assigned.
- H+ + oxaloacetate -> CO2 + pyruvate in the cytoplasm. oxaloacetate carboxy-lyase (pyruvate-forming) (EC 4.1.3.17, 4.1.1.3), encoded by YER010C.
- H+ [cytoplasm] + pyruvate [cytoplasm] -> H+ [extracellular] + pyruvate [extracellular]. pyruvate transport (reversible), encoded by JEN1.
- H+ [extracellular] + pyruvate [extracellular] -> H+ [cytoplasm] + pyruvate [cytoplasm]. pyruvate transport, encoded by JEN1.
- 2 pyruvate -> 4-hydroxy-4-methyl-2-oxoglutarate in the cytoplasm. 4-hydroxy-4-methyl-2-oxoglutarate pyruvate-lyase (pyruvate-forming) (reversible) (EC 4.1.3.17, 4.1.1.3), encoded by YER010C.
- 4-hydroxy-4-methyl-2-oxoglutarate -> 2 pyruvate in the cytoplasm. 4-hydroxy-4-methyl-2-oxoglutarate pyruvate-lyase (pyruvate-forming) (EC 4.1.3.17, 4.1.1.3), encoded by YER010C.
- ammonium + pyruvate -> D-Serine in the cytoplasm. D-serine ammonia-lyase (reversible) (EC 4.3.1.18), encoded by DSD1.
- D-Serine -> ammonium + pyruvate in the cytoplasm. D-serine ammonia-lyase (EC 4.3.1.18), encoded by DSD1.
- phosphate + D-Serine -> H2O + O-phosphonatooxy-D-serine(2-) in the cytoplasm. D-O-Phosphoserine phosphohydrolase (reversible) (EC 3.1.3.3), no gene assigned.
- H2O + O-phosphonatooxy-D-serine(2-) -> phosphate + D-Serine in the cytoplasm. D-O-Phosphoserine phosphohydrolase (EC 3.1.3.3), no gene assigned.
- H+ [cytoplasm] + O-phosphonatooxy-D-serine(2-) [cytoplasm] -> H+ [extracellular] + O-phosphonatooxy-D-serine(2-) [extracellular]. D-O-Phosphoserine transport in/out via proton symport (reversible), no gene assigned.
- H+ [extracellular] + O-phosphonatooxy-D-serine(2-) [extracellular] -> H+ [cytoplasm] + O-phosphonatooxy-D-serine(2-) [cytoplasm]. D-O-Phosphoserine transport in/out via proton symport, no gene assigned.
- glyoxylate + oxaloacetate -> 3-oxalomalate(3-) in the cytoplasm. 3-oxalomalate glyoxylate-lyase (oxaloacetate-forming) (reversible) (EC 4.1.3.13), no gene assigned.
- 3-oxalomalate(3-) -> glyoxylate + oxaloacetate in the cytoplasm. 3-oxalomalate glyoxylate-lyase (oxaloacetate-forming) (EC 4.1.3.13), no gene assigned.
- glyoxylate [cytoplasm] -> glyoxylate [extracellular]. glyoxylate transport, encoded by AQR1.
- glyoxylate [extracellular] -> glyoxylate [cytoplasm]. glyoxylate transport (reversible), encoded by AQR1.
- glyoxylate [cytoplasm] -> glyoxylate [peroxisome]. glyoxylate transport, no gene assigned.
- glyoxylate [peroxisome] -> glyoxylate [cytoplasm]. glyoxylate transport (reversible), no gene assigned.
- glyoxylate + H2O + propionyl-CoA -> CoA + H+ + (2R,3S)-3-methylmalate in the cytoplasm. malate/beta-methylmalate synthase (EC 2.3.3.-), no gene assigned.
- NAD + (2R,3S)-3-methylmalate -> 2-oxobutanoate + CO2 + NADH in the cytoplasm. (2R,3S)-3-methylmalate:NAD+ oxidoreductase (EC 1.1.1.-, 1.1.1.85), no gene assigned.
- 2-oxobutanoate [cytoplasm] -> 2-oxobutanoate [mitochondrion]. 2-oxobutanoate transporter, no gene assigned.
- 2-oxobutanoate [mitochondrion] -> 2-oxobutanoate [cytoplasm]. 2-oxobutanoate transporter (reversible), no gene assigned.
- 2-oxobutanoate + ammonium + H+ + succinate -> H2O + O-succinyl-L-homoserine in the cytoplasm. O-Succinyl-L-homoserine succinate-lyase (deaminating; 2-oxobutanoate-forming) (reversible) (EC 2.5.1.48), encoded by YLL058W or YML082W.
- H2O + O-succinyl-L-homoserine -> 2-oxobutanoate + ammonium + H+ + succinate in the cytoplasm. O-Succinyl-L-homoserine succinate-lyase (deaminating; 2-oxobutanoate-forming) (EC 2.5.1.48), encoded by YLL058W or YML082W.
- succinate [cytoplasm] -> succinate [extracellular]. succinate transport (reversible), no gene assigned.
- succinate [extracellular] -> succinate [cytoplasm]. succinate transport, no gene assigned.
- L-homocysteine + succinate -> hydrogen sulfide + O-succinyl-L-homoserine in the cytoplasm. O4-succinyl-L-homoserine:hydrogen sulfide S-(3-amino-3-carboxypropyl)transferase; O-succinyl-L-homoserine succinate-lyase (adding hydrogen sulfide) (reversible) (EC 2.5.1.-, 2.5.1.48), encoded by STR2 or YLL058W or YML082W.
- hydrogen sulfide + 2 oxygen -> H+ + sulphate in the cytoplasm. Hydrogen sulfide oxidation, no gene assigned.
- sulphate [cytoplasm] -> sulphate [endoplasmic reticulum]. Putative sulfate transporter YPR003C, encoded by YPR003C.
- sulphate [endoplasmic reticulum] -> sulphate [cytoplasm]. Putative sulfate transporter YPR003C (reversible), encoded by YPR003C.
- 3.04e-05 iron(2+) + 0.00363 potassium + 0.00397 sodium + 0.02 sulphate + 0.00129 chloride + 0.00273 Mn(2+) + 0.000748 Zn(2+) + 0.00124254 Mg(2+) -> ion in the cytoplasm. ion pseudoreaction, no gene assigned.
- hydrogen sulfide + O-succinyl-L-homoserine -> L-homocysteine + succinate in the cytoplasm. O4-succinyl-L-homoserine:hydrogen sulfide S-(3-amino-3-carboxypropyl)transferase; O-succinyl-L-homoserine succinate-lyase (adding hydrogen sulfide) (EC 2.5.1.-, 2.5.1.48), encoded by STR2 or YLL058W or YML082W.
- hydrogen sulfide [cytoplasm] -> hydrogen sulfide [mitochondrion]. hydrogen sulfide transport, no gene assigned.
- O-acetyl-L-serine + hydrogen sulfide -> acetate + L-cysteine in the mitochondrion. O3-acetyl-L-serine:hydrogen-sulfide 2-amino-2-carboxyethyltransferase; O3-acetyl-L-serine acetate-lyase (adding hydrogen sulfide) (EC 2.5.1.47), encoded by MCY1.
- acetate + L-cysteine -> O-acetyl-L-serine + hydrogen sulfide in the mitochondrion. O3-acetyl-L-serine:hydrogen-sulfide 2-amino-2-carboxyethyltransferase; O3-acetyl-L-serine acetate-lyase (adding hydrogen sulfide) (reversible) (EC 2.5.1.47), encoded by MCY1.
- O-acetyl-L-serine [mitochondrion] -> O-acetyl-L-serine [cytoplasm]. O-acetyl-L-serine transport (reversible), no gene assigned.
- O-acetyl-L-serine [cytoplasm] -> O-acetyl-L-serine [mitochondrion]. O-acetyl-L-serine transport, no gene assigned.
- hydrogen sulfide [mitochondrion] -> hydrogen sulfide [cytoplasm]. hydrogen sulfide transport (reversible), no gene assigned.
- (sulfur carrier)-H + L-cysteine -> L-alanine + (sulfur carrier)-SH in the mitochondrion. L-cysteine:sulfur-acceptor sulfurtransferase (EC 2.8.1.7), encoded by NFS1.
- L-alanine [mitochondrion] -> L-alanine [cytoplasm]. L-alanine transport, no gene assigned.
- H+ [cytoplasm] + L-alanine [cytoplasm] -> H+ [vacuole] + L-alanine [vacuole]. L-alanine transport in via proton symport, no gene assigned.
- L-alanine + L-glycine -> H2O + Ala-Gly in the vacuole. Vacuolar aminopeptidase 1 (EC 3.4.11.22) (Aminopeptidase yscI) (Leucine aminopeptidase IV) (LAPIV) (Lysosomal aminopeptidase III) (Polypeptidase) (Vacuolar aminopeptidase I) (reversible), encoded by APE1.
- H2O + Ala-Gly -> L-alanine + L-glycine in the vacuole. Vacuolar aminopeptidase 1 (EC 3.4.11.22) (Aminopeptidase yscI) (Leucine aminopeptidase IV) (LAPIV) (Lysosomal aminopeptidase III) (Polypeptidase) (Vacuolar aminopeptidase I), encoded by APE1.
- L-leucine + L-alanine -> H2O + Ala-Leu in the vacuole. Vacuolar aminopeptidase 1 (EC 3.4.11.22) (Aminopeptidase yscI) (Leucine aminopeptidase IV) (LAPIV) (Lysosomal aminopeptidase III) (Polypeptidase) (Vacuolar aminopeptidase I) (reversible), encoded by APE1.
- H2O + Ala-Leu -> L-leucine + L-alanine in the vacuole. Vacuolar aminopeptidase 1 (EC 3.4.11.22) (Aminopeptidase yscI) (Leucine aminopeptidase IV) (LAPIV) (Lysosomal aminopeptidase III) (Polypeptidase) (Vacuolar aminopeptidase I), encoded by APE1.
- H+ [vacuole] + L-alanine [vacuole] -> H+ [cytoplasm] + L-alanine [cytoplasm]. L-alanine transport in via proton symport (reversible), no gene assigned.
- H+ [cytoplasm] + L-alanine [cytoplasm] -> H+ [extracellular] + L-alanine [extracellular]. L-alanine transport (reversible), encoded by BAP2 or AGP1 or BAP3 or GAP1 or TAT2 or PUT4 or DIP5.
- H+ [extracellular] + L-alanine [extracellular] -> H+ [cytoplasm] + L-alanine [cytoplasm]. L-alanine transport, encoded by BAP2 or AGP1 or BAP3 or GAP1 or TAT2 or PUT4 or DIP5.
- L-alanine + succinic semialdehyde -> gamma-aminobutyrate + pyruvate in the cytoplasm. 4-aminobutanoate:pyruvate aminotransferase (reversible) (EC 2.6.1.96), encoded by W0T7E3_KLUMD.
- gamma-aminobutyrate + 2 H+ + NADPH -> 4-aminobutanal + H2O + NADP(+) in the cytoplasm. 4-Aminobutyraldehyde:NAD+ oxidoreductase (reversible) (EC 1.2.1.3), encoded by HFD1.
- 4-aminobutanal [cytoplasm] -> 4-aminobutanal [mitochondrion]. 4-aminobutanal transport, no gene assigned.
- 4-aminobutanal [mitochondrion] -> 4-aminobutanal [cytoplasm]. 4-aminobutanal transport (reversible), no gene assigned.
- 4-aminobutanal + H2O + NAD -> gamma-aminobutyrate + 2 H+ + NADH in the cytoplasm. 4-aminobutanal:NAD+ 1-oxidoreductase; 4-aminobutyraldehyde:NAD+ oxidoreductase (EC 1.2.1.3), encoded by HFD1.
- NADP(+) + pyridoxine -> H+ + NADPH + pyridoxal in the cytoplasm. Pyridoxine:NADP+ 4-oxidoreductase (EC 1.1.1.65), encoded by YPR127W.
- H+ + NADPH + pyridoxal -> NADP(+) + pyridoxine in the cytoplasm. Pyridoxine:NADP+ 4-oxidoreductase (reversible) (EC 1.1.1.65), encoded by YPR127W.
- CoA + NADP(+) + 3-oxopropanoate -> acetyl-CoA + CO2 + NADPH in the cytoplasm. 3-Oxopropanoate:NADP+ oxidoreductase (decarboxylating, CoA-acetylating) (EC 1.2.1.-, 1.2.1.18), no gene assigned.
- 2-methylbutanol + acetyl-CoA -> 2-methylbutyl acetate + CoA in the cytoplasm. alcohol acetyltransferase (2-methylbutanol) (EC 2.3.1.84), encoded by ATF2 or ATF1.
- 2-methylbutyl acetate [cytoplasm] -> 2-methylbutyl acetate [extracellular]. 2-methylbutyl transport, no gene assigned.
- acetyl-CoA + ethanol -> CoA + ethyl acetate in the cytoplasm. alcohol acetyltransferase (ethanol) (EC 2.3.1.84), encoded by ATF2 or ATF1.
- ethyl acetate + H2O -> acetate + ethanol + H+ in the cytoplasm. ethyl acetate-hydrolyzing esterase (EC 3.1.-.-), encoded by IAH1.
- acetate [cytoplasm] -> acetate [extracellular]. acetate transport, encoded by ADY2.
- acetate [extracellular] -> acetate [cytoplasm]. acetate transport (reversible), encoded by ADY2.
- acetate [cytoplasm] -> acetate [nucleus]. acetate transport, no gene assigned.
- acetate [nucleus] -> acetate [cytoplasm]. acetate transport (reversible), no gene assigned.
- acetate + H+ + Hydroquinone -> H2O + 4-hydroxyphenyl acetate in the cytoplasm. Carboxylic ester hydrolases (EC 3.1.1.-, 3.1.1.2), no gene assigned.
- acetate [cytoplasm] -> acetate [endoplasmic reticulum]. acetate transport, no gene assigned.
- acetate [endoplasmic reticulum] -> acetate [cytoplasm]. acetate transport (reversible), no gene assigned.
- acetate + L-methionine -> H2O + N(alpha)-acetyl-L-methionine in the cytoplasm. N-Acyl-Aliphatic-L-Amino Acid Amidohydrolase (reversible) (EC 3.5.1.14), no gene assigned.
- H2O + N(alpha)-acetyl-L-methionine -> acetate + L-methionine in the cytoplasm. N-Acyl-Aliphatic-L-Amino Acid Amidohydrolase (EC 3.5.1.14), no gene assigned.
- H2O + L-methionine + TRX1 disulphide -> TRX1 + L-methionine (S)-S-oxide in the cytoplasm. L-methionine:thioredoxin-disulfide S-oxidoreductase (EC 1.8.4.11), encoded by MXR1.
- hydrogen peroxide + TRX1 -> 2 H2O + TRX1 disulphide in the cytoplasm. hydrogen peroxide reductase (thioredoxin) (EC 1.11.1.15), encoded by (TSA2 and TRX2) or (TSA2 and TRX1).
- TRX1 disulphide [cytoplasm] -> TRX1 disulphide [peroxisome]. oxidized thioredoxin transport, no gene assigned.
- TRX1 disulphide [peroxisome] -> TRX1 disulphide [cytoplasm]. oxidized thioredoxin transport (reversible), no gene assigned.
- H2O + L-methionine + TRX1 disulphide -> TRX1 + L-Methionine S-oxide in the cytoplasm. L-methionine:oxidized-thioredoxin S-oxidoreductase (EC 1.8.4.14), encoded by YKL069W.
- ATP + TRX1 -> dATP + H2O + TRX1 disulphide in the cytoplasm. ribonucleoside-triphosphate reductase (ATP), encoded by TRX2.
- dATP + H+ + H2O -> ammonium + dITP in the cytoplasm. dATP deamination, no gene assigned.
- dATP + H2O + 6.1866e-07 prot_W0T6V3 -> dAMP + diphosphate + H+ in the cytoplasm. Inosine triphosphate pyrophosphatase (ITPase) (Inosine triphosphatase) (EC 3.6.1.9) (Hydroxylaminopurine sensitivity protein 1) (Non-canonical purine NTP pyrophosphatase) (Non-standard purine NTP pyrophosphatase) (Nucleoside-triphosphate diphosphatase) (Nucleoside-triphosphate pyrophosphatase) (NTPase) (No1), encoded by HAM1.
- dAMP + H2O -> 2'-deoxyadenosine + phosphate in the cytoplasm. 5'-nucleotidase (dAMP), no gene assigned.
- 0.00486206 dAMP + 0.00324138 dCMP + 0.00324138 dGMP + 0.00486206 dTMP -> DNA in the cytoplasm. DNA pseudoreaction, no gene assigned.
- ATP + dAMP + 1.1111e-05 prot_W0TDU0 -> ADP + dADP in the cytoplasm. deoxyadenylate kinase (No1), encoded by FAP7.
- dADP [cytoplasm] -> dADP [nucleus]. dADP transport, no gene assigned.
- dADP [nucleus] -> dADP [cytoplasm]. dADP transport (reversible), no gene assigned.
- dADP + H+ + H2O -> ammonium + dIDP in the cytoplasm. dADP deamination, no gene assigned.
- ADP + dADP + 3.5476e-07 prot_W0TDU0 -> ATP + dAMP in the cytoplasm. deoxyadenylate kinase (reversible) (No1), encoded by FAP7.
- dATP + H2O + 1.8057e-09 prot_W0TEQ7 -> dADP + H+ + phosphate in the cytoplasm. Endopolyphosphatase (EC 3.6.1.10) (Deoxyadenosine triphosphate phosphohydrolase) (dATP phosphohydrolase) (EC 3.6.1.-) (Exopolyphosphatase) (EC 3.6.1.11) (Phosphate metabolism protein 5) (No1), encoded by PPN1.
- TRX1 disulphide [cytoplasm] -> TRX1 disulphide [nucleus]. TRX1 disulphide transport, no gene assigned.
- TRX1 disulphide [nucleus] -> TRX1 disulphide [cytoplasm]. TRX1 disulphide transport (reversible), no gene assigned.
- CTP + TRX1 -> dCTP + H2O + TRX1 disulphide in the cytoplasm. ribonucleoside-triphosphate reductase (CTP), encoded by TRX2.
- GTP + TRX1 -> dGTP + H2O + TRX1 disulphide in the cytoplasm. ribonucleoside-triphosphate reductase (GTP), encoded by TRX2.
- dGTP + H2O -> dGDP + H+ + phosphate in the cytoplasm. nucleoside-triphosphatase (dGTP), no gene assigned.
- dGDP [cytoplasm] -> dGDP [nucleus]. dGDP transport, no gene assigned.
- dGDP [nucleus] -> dGDP [cytoplasm]. dGDP transport (reversible), no gene assigned.
- dGDP + H2O -> dGMP + H+ + phosphate in the cytoplasm. nucleoside-diphosphatase (dGDP), no gene assigned.
- dGMP + H2O -> 2'-deoxyguanosine + phosphate in the cytoplasm. 5'-nucleotidase (dGMP), no gene assigned.
- dGTP + H2O + 6.1866e-07 prot_W0T6V3 -> dGMP + diphosphate + H+ in the cytoplasm. 2'-Deoxyguanosine 5'-triphosphate diphosphohydrolase (No1), encoded by HAM1.
- UTP + TRX1 -> dUTP + H2O + TRX1 disulphide in the cytoplasm. ribonucleoside-triphosphate reductase (UTP), encoded by TRX2.
- TRX1 [cytoplasm] -> TRX1 [peroxisome]. reduced thioredoxin transport, no gene assigned.
- TRX1 [peroxisome] -> TRX1 [cytoplasm]. reduced thioredoxin transport (reversible), no gene assigned.
- TRX1 + L-methionine (S)-S-oxide -> H2O + L-methionine + TRX1 disulphide in the cytoplasm. L-methionine:thioredoxin-disulfide S-oxidoreductase (reversible) (EC 1.8.4.11), encoded by MXR1.
- L-methionine [cytoplasm] -> L-methionine [vacuole]. L-methionine transport, vacuoluar, no gene assigned.
- L-methionine [vacuole] -> L-methionine [cytoplasm]. L-methionine transport, vacuoluar (reversible), no gene assigned.
- H+ [cytoplasm] + L-methionine [cytoplasm] -> H+ [extracellular] + L-methionine [extracellular]. L-methionine transport (reversible), encoded by BAP2 or AGP1 or BAP3 or GNP1 or MUP1 or MUP3 or GAP1.
- H+ [extracellular] + L-methionine [extracellular] -> H+ [cytoplasm] + L-methionine [cytoplasm]. L-methionine transport, encoded by BAP2 or AGP1 or BAP3 or GNP1 or MUP1 or MUP3 or GAP1.
- L-methionine + L-alanine -> pmet_r_4156_REV in the vacuole. Methionine aminopeptidase 2 (MAP 2) (MetAP 2) (EC 3.4.11.18) (Peptidase M) (reversible) (arm), encoded by MAP2 or MAP1.
- 1.177e-05 prot_W0TG09 [cytoplasm] + pmet_r_4156_REV [vacuole] -> H2O [vacuole] + Met-Ala [vacuole]. Methionine aminopeptidase 2 (MAP 2) (MetAP 2) (EC 3.4.11.18) (Peptidase M) (reversible) (No1), encoded by MAP2.
- H+ [vacuole] + Met-Ala [vacuole] -> H+ [cytoplasm] + Met-Ala [cytoplasm]. Met-Ala transport via proton symport (cytosol to vacuole) (reversible), no gene assigned.
- H+ [cytoplasm] + Met-Ala [cytoplasm] -> H+ [vacuole] + Met-Ala [vacuole]. Met-Ala transport via proton symport (cytosol to vacuole), no gene assigned.
- H2O + Met-Ala -> pmet_r_4156 in the vacuole. Methionine aminopeptidase 2 (MAP 2) (MetAP 2) (EC 3.4.11.18) (Peptidase M) (arm), encoded by MAP2 or MAP1.
- pmet_r_4156 [vacuole] + 1.177e-05 prot_W0TG09 [cytoplasm] -> L-methionine [vacuole] + L-alanine [vacuole]. Methionine aminopeptidase 2 (MAP 2) (MetAP 2) (EC 3.4.11.18) (Peptidase M) (No1), encoded by MAP2.
- pmet_r_4156 [vacuole] + 1.177e-05 prot_W0TCR7 [cytoplasm] -> L-methionine [vacuole] + L-alanine [vacuole]. Methionine aminopeptidase 2 (MAP 2) (MetAP 2) (EC 3.4.11.18) (Peptidase M) (No2), encoded by MAP1.
- H+ [cytoplasm] + Met-Ala [cytoplasm] -> H+ [extracellular] + Met-Ala [extracellular]. Met-Ala transport via proton symport (extracellular to cytosol) (reversible), encoded by DAL5 or PTR2.
- H+ [extracellular] + Met-Ala [extracellular] -> H+ [cytoplasm] + Met-Ala [cytoplasm]. Met-Ala transport via proton symport (extracellular to cytosol), encoded by DAL5 or PTR2.
- 1.177e-05 prot_W0TCR7 [cytoplasm] + pmet_r_4156_REV [vacuole] -> H2O [vacuole] + Met-Ala [vacuole]. Methionine aminopeptidase 2 (MAP 2) (MetAP 2) (EC 3.4.11.18) (Peptidase M) (reversible) (No2), encoded by MAP1.
- TRX1 + L-Methionine S-oxide -> H2O + L-methionine + TRX1 disulphide in the cytoplasm. L-methionine:oxidized-thioredoxin S-oxidoreductase (reversible) (EC 1.8.4.14), encoded by YKL069W.
- L-Methionine S-oxide [cytoplasm] -> L-Methionine S-oxide [extracellular]. L-methionine S-oxide transport via diffusion (extracellular) (reversible), no gene assigned.
- L-Methionine S-oxide [extracellular] -> L-Methionine S-oxide [cytoplasm]. L-methionine S-oxide transport via diffusion (extracellular), no gene assigned.
- H+ [cytoplasm] + N(alpha)-acetyl-L-methionine [cytoplasm] -> H+ [extracellular] + N(alpha)-acetyl-L-methionine [extracellular]. N-Acetylmethionine transport via proton symport (reversible), no gene assigned.
- H+ [extracellular] + N(alpha)-acetyl-L-methionine [extracellular] -> H+ [cytoplasm] + N(alpha)-acetyl-L-methionine [cytoplasm]. N-Acetylmethionine transport via proton symport, no gene assigned.